Organism: Modestobacter versicolor. Proteins placed by automatic annotation (unreviewed entries).

Sub-pathway: phosphatidylethanolamine from CDP-diacylglycerol
Step 2 of 2: phosphatidylserine decarboxylase (EC 4.1.1.65). Genes: psd (DMO24_16305, A0A323V6L2)
  a 1,2-diacyl-sn-glycero-3-phospho-L-serine + H(+) = a 1,2-diacyl-sn-glycero-3-phosphoethanolamine + CO2 [RHEA:20828]

Pathway: phosphatidylethanolamine biosynthesis (phospholipid metabolism) in Modestobacter versicolor.
